A KEGG organism pathway
Organism: Paracoccus homiensis (Prokaryotes > Bacteria > Alphaproteobacteria > Paracoccus)
The steps and any description are KEGG's general ones. This genome's genes are matched to them by orthology.
Only part of this genome's gene assignments is listed here.

Reactions:
sn-Glycerol 3-phosphate <=> Glycerone phosphate. sn-Glycerol 3-phosphate + FAD <=> Glycerone phosphate + FADH2 (R00848, EC 1.1.5.3). Catalysed by glycerol-3-phosphate dehydrogenase: glpD (ACLISE_12980).
CDP-diacylglycerol => Phosphatidylglycerophosphate. CDP-diacylglycerol + sn-Glycerol 3-phosphate <=> CMP + Phosphatidylglycerophosphate (R01801, EC 2.7.8.5). Catalysed by CDP-diacylglycerol---glycerol-3-phosphate 3-phosphatidyltransferase: pgsA (ACLISE_00930).
Phosphatidylglycerol => Cardiolipin. 2 Phosphatidylglycerol <=> Cardiolipin + Glycerol (R07390, EC 2.7.8.-). Catalysed by cardiolipin synthase A/B: cls (ACLISE_11350).
CDP-diacylglycerol => Phosphatidylcholine. CDP-diacylglycerol + Choline <=> CMP + Phosphatidylcholine (R05794, EC 2.7.8.24). Catalysed by phosphatidylcholine synthase: ACLISE_10930.

Name of this pathway: Glycerophospholipid metabolism - Paracoccus homiensis
KEGG pathway phoi00564
Class: Metabolism > Lipid metabolism
